Organism: Mus musculus (translated from human by orthology)
Evidence: text mining, prediction, high-throughput screens or automatic expansion of pathway diagrams; not curated as such by hand

Text-mined or predicted regulation:
- E2f4 (Transcription factor E2F4) regulates transcription of [this gene product] [ARACNe-GTEx, PAZAR, DoRothEA confidence D; PMID 21247883]
- Transcription factors without a cited paper, each regulates transcription of [this gene product]: Ctcf, Fos, Hnf4a, Mitf, Tfap2c [PAZAR, DoRothEA confidence D]; E2f1, Elf1 [ENCODE-proximal]; Smad5 [ReMap, DoRothEA confidence D]; Thap1 [JASPAR, ReMap, DoRothEA confidence C]

Target: Gale
Identifier: Q8R059
Protein name: UDP-glucose 4-epimerase